Glycogen biosynthesis in Streptomyces netropsis

Class: Glycan biosynthesis. Proteins placed by automatic annotation (unreviewed entries).

Member: maltokinase (EC 2.7.1.175). Genes: FHS38_001680 (A0A7W7PCG5)
  D-maltose + ATP = alpha-maltose 1-phosphate + ADP + H(+) [RHEA:31915]
Other members. Genes: glgB (FHS38_001681, A0A7W7L910)
